Organism: Kushneria phosphatilytica. Proteins placed by automatic annotation (unreviewed entries).

Sub-pathway: L-valine from pyruvate
Step 1 of 4: acetolactate synthase (EC 2.2.1.6). Genes: ilvN (FY550_13640, A0A1S1NR29), FY550_13645 (A0A1S1NZS4)
  2 pyruvate + H(+) = (2S)-2-acetolactate + CO2 [RHEA:25249]
Step 2 of 4: ketol-acid reductoisomerase (NADP(+)) (EC 1.1.1.86); ketol-acid reductoisomerase [NAD(P)(+)] (EC 1.1.1.383). Genes: ilvC (FY550_13635, A0A1S1NXZ3)
  (2R)-2,3-dihydroxy-3-methylbutanoate + NADP(+) = (2S)-2-acetolactate + NADPH + H(+) [RHEA:22068]
  (2R,3R)-2,3-dihydroxy-3-methylpentanoate + NADP(+) = (S)-2-ethyl-2-hydroxy-3-oxobutanoate + NADPH + H(+) [RHEA:13493]
Step 3 of 4: dihydroxy-acid dehydratase (EC 4.2.1.9). Genes: ilvD (FY550_02255, A0A1S1NR52)
  (2R,3R)-2,3-dihydroxy-3-methylpentanoate = (S)-3-methyl-2-oxopentanoate + H2O [RHEA:27694]
  (2R)-2,3-dihydroxy-3-methylbutanoate = 3-methyl-2-oxobutanoate + H2O [RHEA:24809]
Step 4 of 4: branched-chain-amino-acid transaminase (EC 2.6.1.42). Genes: FY550_03155 (A0A1S1NS19)
  L-isoleucine + 2-oxoglutarate = (S)-3-methyl-2-oxopentanoate + L-glutamate [RHEA:24801]
  L-valine + 2-oxoglutarate = 3-methyl-2-oxobutanoate + L-glutamate [RHEA:24813]
  L-leucine + 2-oxoglutarate = 4-methyl-2-oxopentanoate + L-glutamate [RHEA:18321]

Pathway: L-valine biosynthesis (amino-acid biosynthesis) in Kushneria phosphatilytica.
